Organism: Frondihabitans PAMC 28766 SR6, genome GCF_001577365.1 (Actinomycetota); 8 of 12 orthologous groups of one pathway present.

- ModA, ABC-type molybdate transport system, periplasmic component (COG0725): AX769_RS18470 (WP_066282152.1, 314 aa)
- MoaA, GTP 3',8-cyclase MoaA (COG2896; EC 4.1.99.22): AX769_RS08105 (WP_066283331.1, 370 aa)
- MoaC, Molybdenum cofactor biosynthesis enzyme MoaC (COG0315; EC 4.6.1.17): AX769_RS08170 (WP_066278033.1, 184 aa)
- MoaE, Molybdopterin synthase catalytic subunit MoaE (COG0314; EC 2.8.1.12): AX769_RS08180 (WP_066278040.1, 144 aa)
- MobA, Molybdopterin-guanine dinucleotide biosynthesis protein A (COG0746; EC 2.7.7.77): AX769_RS05145 (WP_066276683.1, 208 aa)
- ThiF, Molybdopterin biosynthesis adenylyltransferase (COG0476; EC 2.7.7.80): AX769_RS22980 (WP_239451976.1, 431 aa)
- MoeA, Molybdopterin Mo-transferase (COG0303; EC 2.10.1.1): AX769_RS05135 (WP_066276678.1, 395 aa), AX769_RS25115 (WP_239451978.1, 55 aa)
- MoaB, Molybdopterin adenylyltransferase MoaB/MogA (COG0521; EC 2.7.7.75): AX769_RS08175 (WP_066278039.1, 158 aa)
Not found in this genome: ModB (COG4149), ModC (COG4148), MoaD (COG1977), MobB (COG1763)

Pathway or system: Molybdopterin biosynthesis.
